# Pyruvate metabolism - Paracrocinitomix mangrovi
KEGG pathway crm00620
Organism: Paracrocinitomix mangrovi (Prokaryotes > Bacteria > Bacteroidota > Paracrocinitomix)
Projected from a reference pathway through KEGG orthologs, so not all of it need apply to this organism.
Class: Metabolism > Carbohydrate metabolism

Pyruvate oxidation, pyruvate => acetyl-CoA (module M00307, complete in this genome):
Step 1: Pyruvate + Thiamin diphosphate => 2-(alpha-Hydroxyethyl)thiamine diphosphate. Pyruvate + Thiamin diphosphate <=> 2-(alpha-Hydroxyethyl)thiamine diphosphate + CO2 (R00014, EC 1.2.4.1). Catalysed by pyruvate dehydrogenase E1 component subunit alpha: pdhA (K6119_06860); pyruvate dehydrogenase E1 component subunit beta: K6119_14380.
Step 2: 2-(alpha-Hydroxyethyl)thiamine diphosphate + Enzyme N6-(lipoyl)lysine <=> [Dihydrolipoyllysine-residue acetyltransferase] S-acetyldihydrolipoyllysine + Thiamin diphosphate (R03270, EC 1.2.4.1). Catalysed by pyruvate dehydrogenase E1 component subunit alpha: pdhA; pyruvate dehydrogenase E1 component subunit beta: K6119_14380.
Step 3: [Dihydrolipoyllysine-residue acetyltransferase] S-acetyldihydrolipoyllysine <=> Acetyl-CoA + Enzyme N6-(dihydrolipoyl)lysine. Acetyl-CoA + Enzyme N6-(dihydrolipoyl)lysine <=> CoA + [Dihydrolipoyllysine-residue acetyltransferase] S-acetyldihydrolipoyllysine (R02569, EC 2.3.1.12). Catalysed by pyruvate dehydrogenase E2 component (dihydrolipoyllysine-residue acetyltransferase): K6119_06865.
- Alternative to steps 1-3: Pyruvate => Acetyl-CoA. Pyruvate + CoA + NAD+ <=> Acetyl-CoA + CO2 + NADH + H+ (R00209, EC 1.2.1.104). Catalysed by pyruvate dehydrogenase E1 component subunit alpha: pdhA; pyruvate dehydrogenase E1 component subunit beta: K6119_14380; dihydrolipoyl dehydrogenase: K6119_00205, lpdA (K6119_00985), lpdA (K6119_05920); pyruvate dehydrogenase E2 component (dihydrolipoyllysine-residue acetyltransferase): K6119_06865.
Step 4: Enzyme N6-(dihydrolipoyl)lysine <=> Enzyme N6-(lipoyl)lysine. Enzyme N6-(dihydrolipoyl)lysine + NAD+ <=> Enzyme N6-(lipoyl)lysine + NADH + H+ (R07618, EC 1.8.1.4). Catalysed by dihydrolipoyl dehydrogenase: K6119_00205, lpdA.

Further reactions:
- (S)-Malate <=> Pyruvate + CO2. (S)-Malate + NADP+ <=> Pyruvate + CO2 + NADPH + H+ (R00216, EC 1.1.1.40). Catalysed by malate dehydrogenase (oxaloacetate-decarboxylating)(NADP+): K6119_14215.
- Oxaloacetate <=> (S)-Malate. (S)-Malate + NAD+ <=> Oxaloacetate + NADH + H+ (R00342, EC 1.1.1.37). Catalysed by malate dehydrogenase: mdh (K6119_19055).
- Pyruvate <=> Phosphoenolpyruvate. ATP + Pyruvate + H2O <=> AMP + Phosphoenolpyruvate + Orthophosphate (R00199, EC 2.7.9.2). Catalysed by pyruvate, water dikinase: K6119_10930.
- Phosphoenolpyruvate => Pyruvate. ATP + Pyruvate <=> ADP + Phosphoenolpyruvate (R00200, EC 2.7.1.40). Catalysed by pyruvate kinase: pyk (K6119_14095).
- Acetate <=> Acetyl adenylate. ATP + Acetate <=> Diphosphate + Acetyl adenylate (R00316, EC 6.2.1.1). Catalysed by acetyl-CoA synthetase: acs (K6119_16685).
- Acetyl adenylate <=> Acetyl-CoA. Acetyl adenylate + CoA <=> AMP + Acetyl-CoA (R00236, EC 6.2.1.1). Catalysed by acetyl-CoA synthetase: acs.
- Acetyl-CoA => Acetoacetyl-CoA. 2 Acetyl-CoA <=> CoA + Acetoacetyl-CoA (R00238, EC 2.3.1.9). Catalysed by acetyl-CoA C-acetyltransferase: K6119_03900.
- Acetyl-CoA => Malonyl-CoA. ATP + Acetyl-CoA + HCO3- <=> ADP + Orthophosphate + Malonyl-CoA (R00742, EC 6.4.1.2). Catalysed by acetyl-CoA carboxylase, biotin carboxylase subunit: K6119_03745, accC (K6119_14055); acetyl-CoA carboxylase carboxyl transferase subunit alpha: K6119_02875; acetyl-CoA carboxylase carboxyl transferase subunit beta: accD (K6119_18835); acetyl-CoA carboxylase biotin carboxyl carrier protein: accB (K6119_14045).
- Oxaloacetate <=> Phosphoenolpyruvate. ATP + Oxaloacetate <=> ADP + Phosphoenolpyruvate + CO2 (R00341, EC 4.1.1.49). Catalysed by phosphoenolpyruvate carboxykinase (ATP): pckA (K6119_00070).
- Phosphoenolpyruvate => Pyruvate. Nucleoside triphosphate + Pyruvate <=> NDP + Phosphoenolpyruvate (R02320, EC 2.7.1.40). Catalysed by pyruvate kinase: pyk.
- (S)-Malate <=> Fumarate. (S)-Malate <=> Fumarate + H2O (R01082, EC 4.2.1.2). Catalysed by fumarate hydratase, class II: fumC (K6119_08365).
- Acetaldehyde <=> Acetate. Acetaldehyde + NADP+ + H2O <=> Acetate + NADPH + H+ (R00711, EC 1.2.1.-). Catalysed by aldehyde dehydrogenase: K6119_16630.
- (R)-S-Lactoylglutathione => (R)-Lactate. (R)-S-Lactoylglutathione + H2O <=> Glutathione + (R)-Lactate (R01736, EC 3.1.2.6). Catalysed by hydroxyacylglutathione hydrolase: K6119_19300.

Compounds on the reference map, across all species:
Pyruvate; Acetyl-CoA; Acetate; Oxaloacetate; Succinate; Formate; Thiamin diphosphate; Phosphoenolpyruvate; Malonyl-CoA; Acetaldehyde; Fumarate; (S)-Malate; (S)-Lactate; Acetyl phosphate; (R)-Lactate; Acetoacetyl-CoA; (S)-Lactaldehyde; Ethanol; Methylglyoxal; (R)-Lactaldehyde; (R)-2-Hydroxybutane-1,2,4-tricarboxylate; (R)-2-Ethylmalate; alpha-Isopropylmalate; Acetylenedicarboxylate; (R)-S-Lactoylglutathione; 2-Hydroxyethylenedicarboxylate; 2-(alpha-Hydroxyethyl)thiamine diphosphate; Acetyl adenylate; 2-Propylmalate; Enzyme N6-(lipoyl)lysine; Enzyme N6-(dihydrolipoyl)lysine; [Dihydrolipoyllysine-residue acetyltransferase] S-acetyldihydrolipoyllysine

Modules complete in this genome:
- Pyruvate oxidation, pyruvate => acetyl-CoA (M00307)

Related pathways:
- Glycolysis / Gluconeogenesis; Citrate cycle (TCA cycle); Fatty acid biosynthesis; Alanine, aspartate and glutamate metabolism; Glycine, serine and threonine metabolism; Valine, leucine and isoleucine biosynthesis; Lysine biosynthesis; Glyoxylate and dicarboxylate metabolism; Propanoate metabolism; Butanoate metabolism; Nicotinate and nicotinamide metabolism; Biosynthesis of enediyne antibiotics
